Organism: Duganella sacchari. Proteins placed by automatic annotation (unreviewed entries).

Sub-pathway: sn-glycerol 3-phosphate from glycerol
Step 1 of 1: glycerol kinase (EC 2.7.1.30). Genes: glpK (SAMN05192549_105382, A0A1M7PTM7), glpK (SAMN05192549_10763, A0A1M7QH87)
  glycerol + ATP = sn-glycerol 3-phosphate + ADP + H(+) [RHEA:21644]

Pathway: glycerol degradation via glycerol kinase pathway (polyol metabolism) in Duganella sacchari.
